A KEGG organism pathway
Organism: Mycobacterium simiae (Prokaryotes > Bacteria > Actinomycetota > Mycobacterium)
Projected from a reference pathway through KEGG orthologs, so not all of it need apply to this organism.

[Reaction sequence 1]
1) Phosphoenolpyruvate + CO2 => Oxaloacetate. Orthophosphate + Oxaloacetate <=> H2O + Phosphoenolpyruvate + CO2 (R00345, EC 4.1.1.31). Catalysed by phosphoenolpyruvate carboxylase: ppc (MSIM_02370).
2) Oxaloacetate => (S)-Malate. (S)-Malate + NAD+ <=> Oxaloacetate + NADH + H+ (R00342, EC 1.1.1.37). Catalysed by malate dehydrogenase: mdh (MSIM_38850).

[Reaction sequence 2 (genes listed for only part of it)]
1) CO2 + D-Ribulose 1,5-bisphosphate => 3-Phospho-D-glycerate. Reaction R00024. No gene is listed for this step.
2) 3-Phospho-D-glycerate => 3-Phospho-D-glyceroyl phosphate. ATP + 3-Phospho-D-glycerate <=> ADP + 3-Phospho-D-glyceroyl phosphate (R01512, EC 2.7.2.3). Catalysed by phosphoglycerate kinase: pgk (MSIM_02400).
3) 3-Phospho-D-glyceroyl phosphate => D-Glyceraldehyde 3-phosphate. D-Glyceraldehyde 3-phosphate + Orthophosphate + NAD+ <=> 3-Phospho-D-glyceroyl phosphate + NADH + H+ (R01061, EC 1.2.1.12). Catalysed by glyceraldehyde 3-phosphate dehydrogenase (phosphorylating): gap (MSIM_02410).
4) D-Glyceraldehyde 3-phosphate <=> Glycerone phosphate (R01015, EC 5.3.1.1). Catalysed by triosephosphate isomerase (TIM): tpiA (MSIM_02390).
5) D-Glyceraldehyde 3-phosphate + Glycerone phosphate => D-Fructose 1,6-bisphosphate. D-Fructose 1,6-bisphosphate <=> Glycerone phosphate + D-Glyceraldehyde 3-phosphate (R01068, EC 4.1.2.13). Catalysed by fructose-bisphosphate aldolase, class I: MSIM_23370; fructose-bisphosphate aldolase, class II: fba (MSIM_18880).
6) D-Fructose 1,6-bisphosphate => D-Fructose 6-phosphate. D-Fructose 1,6-bisphosphate + H2O <=> D-Fructose 6-phosphate + Orthophosphate (R00762, EC 3.1.3.11). Catalysed by fructose-1,6-bisphosphatase II: glpX (MSIM_37350).
7) D-Fructose 6-phosphate + D-Glyceraldehyde 3-phosphate <=> D-Erythrose 4-phosphate + D-Xylulose 5-phosphate (R01067, EC 2.2.1.1). Catalysed by transketolase: tkt (MSIM_02300).
8) D-Erythrose 4-phosphate + Glycerone phosphate => Sedoheptulose 1,7-bisphosphate. Sedoheptulose 1,7-bisphosphate <=> Glycerone phosphate + D-Erythrose 4-phosphate (R01829, EC 4.1.2.13). Catalysed by fructose-bisphosphate aldolase, class I: MSIM_23370; fructose-bisphosphate aldolase, class II: fba.
9) From the product of step 7: D-Erythrose 4-phosphate + D-Fructose 6-phosphate => Sedoheptulose 7-phosphate + D-Glyceraldehyde 3-phosphate. Sedoheptulose 7-phosphate + D-Glyceraldehyde 3-phosphate <=> D-Erythrose 4-phosphate + D-Fructose 6-phosphate (R08575, EC 2.2.1.2). Catalysed by transaldolase: tal_1 (MSIM_02310), tal_2 (MSIM_33410).
10) From the product of step 8: Sedoheptulose 1,7-bisphosphate => Sedoheptulose 7-phosphate. Reaction R01845. No gene is listed for this step.
11) Sedoheptulose 7-phosphate + D-Glyceraldehyde 3-phosphate <=> D-Ribose 5-phosphate + D-Xylulose 5-phosphate (R01641, EC 2.2.1.1). Catalysed by transketolase: tkt.
12) D-Ribose 5-phosphate <=> D-Ribulose 5-phosphate (R01056, EC 5.3.1.6). Catalysed by ribose 5-phosphate isomerase B: rpiB (MSIM_41630).
13) From the product of step 11: D-Xylulose 5-phosphate => D-Ribulose 5-phosphate. D-Ribulose 5-phosphate <=> D-Xylulose 5-phosphate (R01529, EC 5.1.3.1). Catalysed by ribulose-phosphate 3-epimerase: rpe (MSIM_02620).
14) D-Ribulose 5-phosphate => D-Ribulose 1,5-bisphosphate. Reaction R01523. No gene is listed for this step.

[Further reactions]
Pyruvate => Phosphoenolpyruvate. ATP + Pyruvate + Orthophosphate <=> AMP + Phosphoenolpyruvate + Diphosphate (R00206, EC 2.7.9.1). Catalysed by pyruvate, orthophosphate dikinase: ppdK (MSIM_37650).

Name of this pathway: Carbon fixation in photosynthetic organisms - Mycobacterium simiae
KEGG pathway msim00710
Class: Metabolism > Energy metabolism

[Modules complete in this genome]
CAM (Crassulacean acid metabolism), dark (M00168)
